DTTP biosynthesis in Phyllobacterium zundukense

Class: Pyrimidine metabolism. Proteins placed by automatic annotation (unreviewed entries).

Member: thymidylate synthase (EC 2.1.1.45). Genes: thyA (B5P45_05365, A0A2N9W2J3)
  dUMP + (6R)-5,10-methylene-5,6,7,8-tetrahydrofolate = 7,8-dihydrofolate + dTMP [RHEA:12104]
